A KEGG organism pathway
Organism: Beta proteobacterium CB (Prokaryotes > Bacteria > Betaproteobacteria > unclassified Betaproteobacteria)
Derived from the reference map by orthology, which does not show that the pathway is active here.
Only part of this genome's gene assignments is listed here.

Reactions:
- L-Tyrosine => L-Tyrosyl-tRNA(Tyr). ATP + L-Tyrosine + tRNA(Tyr) <=> AMP + Diphosphate + L-Tyrosyl-tRNA(Tyr) (R02918, EC 6.1.1.1). Catalysed by tyrosyl-tRNA synthetase: D521_1875.
- L-Alanine => L-Alanyl-tRNA. ATP + L-Alanine + tRNA(Ala) <=> AMP + Diphosphate + L-Alanyl-tRNA (R03038, EC 6.1.1.7). Catalysed by alanyl-tRNA synthetase: alaS (D521_1709).
- L-Arginine => L-Arginyl-tRNA(Arg). ATP + L-Arginine + tRNA(Arg) <=> AMP + Diphosphate + L-Arginyl-tRNA(Arg) (R03646, EC 6.1.1.19). Catalysed by arginyl-tRNA synthetase: argS (D521_1975).
- L-Asparaginyl-tRNA(Asn) => L-Aspartyl-tRNA(Asn). L-Asparaginyl-tRNA(Asn) + L-Glutamate + Orthophosphate + ADP <=> L-Aspartyl-tRNA(Asn) + L-Glutamine + ATP + H2O (R04212, EC 6.3.5.6). Catalysed by aspartyl-tRNA(Asn)/glutamyl-tRNA(Gln) amidotransferase subunit A: gatA (D521_2021); aspartyl-tRNA(Asn)/glutamyl-tRNA(Gln) amidotransferase subunit B: gatB (D521_2020); aspartyl-tRNA(Asn)/glutamyl-tRNA(Gln) amidotransferase subunit C: D521_2022.
- L-Cysteine => L-Cysteinyl-tRNA(Cys). ATP + L-Cysteine + tRNA(Cys) <=> AMP + Diphosphate + L-Cysteinyl-tRNA(Cys) (R03650, EC 6.1.1.16). Catalysed by cysteinyl-tRNA synthetase: cysS (D521_0864).
- L-Glutamine => Glutaminyl-tRNA. ATP + L-Glutamine + tRNA(Gln) <=> AMP + Diphosphate + Glutaminyl-tRNA (R03652, EC 6.1.1.18). Catalysed by glutaminyl-tRNA synthetase: D521_1712.
- Glutaminyl-tRNA => L-Glutamyl-tRNA(Gln). Glutaminyl-tRNA + L-Glutamate + Orthophosphate + ADP <=> L-Glutamyl-tRNA(Gln) + L-Glutamine + ATP + H2O (R03905, EC 6.3.5.7). Catalysed by aspartyl-tRNA(Asn)/glutamyl-tRNA(Gln) amidotransferase subunit A: gatA; aspartyl-tRNA(Asn)/glutamyl-tRNA(Gln) amidotransferase subunit B: gatB; aspartyl-tRNA(Asn)/glutamyl-tRNA(Gln) amidotransferase subunit C: D521_2022.
- Glycine => Glycyl-tRNA(Gly). ATP + Glycine + tRNA(Gly) <=> AMP + Diphosphate + Glycyl-tRNA(Gly) (R03654, EC 6.1.1.14). Catalysed by glycyl-tRNA synthetase alpha chain: glyQ (D521_1857); glycyl-tRNA synthetase beta chain: glyS (D521_1858).
- L-Histidine => L-Histidyl-tRNA(His). ATP + L-Histidine + tRNA(His) <=> AMP + Diphosphate + L-Histidyl-tRNA(His) (R03655, EC 6.1.1.21). Catalysed by histidyl-tRNA synthetase: D521_1075.
- L-Isoleucine => L-Isoleucyl-tRNA(Ile). ATP + L-Isoleucine + tRNA(Ile) <=> AMP + Diphosphate + L-Isoleucyl-tRNA(Ile) (R03656, EC 6.1.1.5). Catalysed by isoleucyl-tRNA synthetase: ileS (D521_1725).
- L-Leucine => L-Leucyl-tRNA. ATP + L-Leucine + tRNA(Leu) <=> AMP + Diphosphate + L-Leucyl-tRNA (R03657, EC 6.1.1.4). Catalysed by leucyl-tRNA synthetase: leuS (D521_0235).
- L-Lysine => L-Lysyl-tRNA. ATP + L-Lysine + tRNA(Lys) <=> AMP + Diphosphate + L-Lysyl-tRNA (R03658, EC 6.1.1.6). Catalysed by lysyl-tRNA synthetase, class II: lysS (D521_1323).
- L-Methionine => L-Methionyl-tRNA. ATP + L-Methionine + tRNA(Met) <=> AMP + Diphosphate + L-Methionyl-tRNA (R03659, EC 6.1.1.10). Catalysed by methionyl-tRNA synthetase: D521_0514.
- L-Methionyl-tRNA + 10-Formyltetrahydrofolate <=> Tetrahydrofolate + N-Formylmethionyl-tRNA (R03940, EC 2.1.2.9). Catalysed by methionyl-tRNA formyltransferase: D521_1390.
- L-Phenylalanine => L-Phenylalanyl-tRNA(Phe). ATP + L-Phenylalanine + tRNA(Phe) <=> AMP + Diphosphate + L-Phenylalanyl-tRNA(Phe) (R03660, EC 6.1.1.20). Catalysed by phenylalanyl-tRNA synthetase alpha chain: D521_0839; phenylalanyl-tRNA synthetase beta chain: pheT (D521_0840).
- L-Proline => L-Prolyl-tRNA(Pro). ATP + L-Proline + tRNA(Pro) <=> AMP + Diphosphate + L-Prolyl-tRNA(Pro) (R03661, EC 6.1.1.15). Catalysed by prolyl-tRNA synthetase: D521_0202.
- L-Serine => L-Seryl-tRNA(Ser). ATP + L-Serine + tRNA(Ser) <=> AMP + Diphosphate + L-Seryl-tRNA(Ser) (R03662, EC 6.1.1.11). Catalysed by seryl-tRNA synthetase: D521_0555.
- L-Threonine => L-Threonyl-tRNA(Thr). ATP + L-Threonine + tRNA(Thr) <=> AMP + Diphosphate + L-Threonyl-tRNA(Thr) (R03663, EC 6.1.1.3). Catalysed by threonyl-tRNA synthetase: thrS (D521_0835).
- L-Tryptophan => L-Tryptophanyl-tRNA(Trp). ATP + L-Tryptophan + tRNA(Trp) <=> AMP + Diphosphate + L-Tryptophanyl-tRNA(Trp) (R03664, EC 6.1.1.2). Catalysed by tryptophanyl-tRNA synthetase: D521_0851.
- L-Valine => L-Valyl-tRNA(Val). ATP + L-Valine + tRNA(Val) <=> AMP + Diphosphate + L-Valyl-tRNA(Val) (R03665, EC 6.1.1.9). Catalysed by valyl-tRNA synthetase: D521_1705.
- L-Aspartate => L-Aspartyl-tRNA(Asp). tRNA(Asp) + L-Aspartate + ATP <=> L-Aspartyl-tRNA(Asp) + Diphosphate + AMP (R05577, EC 6.1.1.12). Catalysed by aspartyl-tRNA synthetase: D521_1887.
- L-Glutamate => L-Glutamyl-tRNA(Glu). tRNA(Glu) + L-Glutamate + ATP <=> L-Glutamyl-tRNA(Glu) + Diphosphate + AMP (R05578, EC 6.1.1.17). Catalysed by glutamyl-tRNA synthetase: gltX (D521_0945).
- L-Serine => L-Seryl-tRNA(Sec). ATP + L-Serine + tRNA(Sec) <=> AMP + Diphosphate + L-Seryl-tRNA(Sec) (R08218, EC 6.1.1.11). Catalysed by seryl-tRNA synthetase: D521_0555.

Other genes on the map:
- D521_t03: tRNA-Ala [K14218]
- D521_t27: tRNA-Ala [K14218]
- D521_t01: tRNA-Arg [K14219]
- D521_t16: tRNA-Arg [K14219]
- D521_t19: tRNA-Arg [K14219]
- D521_t24: tRNA-Arg [K14219]
- D521_t23: tRNA-Asn [K14220]
- D521_t29: tRNA-Asp [K14221]
- D521_t32: tRNA-Cys [K14222]
- D521_t35: tRNA-Gln [K14223]
- D521_t28: tRNA-Glu [K14224]
- D521_t05: tRNA-Gly [K14225]
- D521_t33: tRNA-Gly [K14225]
- D521_t12: tRNA-His [K14226]
- D521_t02: tRNA-Ile [K14227]
- D521_t10: tRNA-Leu [K14228]
- D521_t13: tRNA-Leu [K14228]
- D521_t17: tRNA-Leu [K14228]
- D521_t25: tRNA-Leu [K14228]
- D521_t30: tRNA-Leu [K14228]
- D521_t09: tRNA-Lys [K14229]
- D521_t31: tRNA-Met [K14230]
- D521_t34: tRNA-Met [K14230]
- D521_t36: tRNA-Phe [K14231]
- D521_t18: tRNA-Pro [K14232]
- D521_t21: tRNA-Pro [K14232]
- D521_t11: tRNA-Ser [K14233]
- D521_t14: tRNA-Ser [K14233]
- D521_t15: tRNA-Ser [K14233]
- D521_t22: tRNA-Ser [K14233]
- D521_t06: tRNA-Thr [K14234]
- D521_t08: tRNA-Thr [K14234]
- D521_t07: tRNA-Trp [K14235]
- D521_t04: tRNA-Tyr [K14236]
- D521_t20: tRNA-Val [K14237]
- D521_t26: tRNA-Val [K14237]

Name of this pathway: Aminoacyl-tRNA biosynthesis - Beta proteobacterium CB
KEGG pathway bprc00970
Class: Genetic Information Processing > Translation
